Cell cycle organisation > organellar DNA replication > single-stranded DNA (ssDNA) maintenance > ssDNA-binding protein (OSB)
Physcomitrium patens, MapMan bin assignment (PLAZA 5.0)

Identifier: 13.5.5.2
Parent bin: Cell cycle organisation > organellar DNA replication > single-stranded DNA (ssDNA) maintenance

Genes assigned to this bin (6):
Pp3c17_4940, LOC112274276, LOC112293835, Pp3c6_28980, LOC112295756, Pp3c24_8560
